Protein neddylation in Xylaria multiplex

Class: Protein modification. Proteins placed by automatic annotation (unreviewed entries).

Other members. Genes: GQX73_g5344 (A0A7C8IUH3), GQX73_g4759 (A0A7C8MV56)
